L-phenylalanine biosynthesis in Pontimicrobium aquaticum

Class: Amino-acid biosynthesis. Proteins placed by automatic annotation (unreviewed entries).

Sub-pathway: phenylpyruvate from prephenate
Step 1 of 1: prephenate dehydratase (EC 4.2.1.51). Genes: E5167_03315 (A0A4U0EYA1)
  prephenate + H(+) = 3-phenylpyruvate + CO2 + H2O [RHEA:21648]
